A KEGG organism pathway
Organism: Staphylococcus parequorum (Prokaryotes > Bacteria > Bacilli > Staphylococcus)
Derived from the reference map by orthology, which does not show that the pathway is active here.
Only part of this genome's gene assignments is listed here.

[Genes]
- dltA (AAA453_12185): D-alanine--poly(phosphoribitol) ligase subunit 1 [K03367; EC 6.1.1.13]
- dltC (AAA453_12175): D-alanine--poly(phosphoribitol) ligase subunit 2 [K14188; EC 6.1.1.13]

Name of this pathway: Staphylococcus aureus infection - Staphylococcus parequorum
KEGG pathway spak05150
Class: Human Diseases > Infectious disease: bacterial
